Protein sumoylation in Mandrillus leucophaeus

Class: Protein modification. Proteins placed by automatic annotation (unreviewed entries).

Other members. Genes: ENSMLEG00000006698.1 (A0A2K5XEJ6), ENSMLEG00000036604.1 (A0A2K5ZAP0), ENSMLEG00000038395.1 (A0A2K5ZL59), ENSMLEG00000038986.1 (A0A2K5ZP63), ENSMLEG00000042488.1 (A0A2K6A9K8), ENSMLEG00000042795.1 (A0A2K6ABP0), ENSMLEG00000044179.1 (A0A2K6AJT5)
